Glycolysis in Microbotryum silenes-dioicae

Class: Carbohydrate degradation. Proteins placed by automatic annotation (unreviewed entries).

Sub-pathway: D-glyceraldehyde 3-phosphate and glycerone phosphate from D-glucose
Step 1 of 4: hexokinase (EC 2.7.1.1). Genes: BQ5605_C025g10040 (BQ5605_C025G10040, A0A2X0NF75)
  a D-hexose + ATP = a D-hexose 6-phosphate + ADP + H(+) [RHEA:22740]
  D-fructose + ATP = D-fructose 6-phosphate + ADP + H(+) [RHEA:16125]
Step 2 of 4: glucose-6-phosphate isomerase (EC 5.3.1.9). Genes: BQ5605_C005g03323 (BQ5605_C005G03323, A0A2X0P5S3)
  alpha-D-glucose 6-phosphate = beta-D-fructose 6-phosphate [RHEA:11816]
Step 3 of 4: 6-phosphofructokinase (EC 2.7.1.11). Genes: BQ5605_C001g00482 (BQ5605_C001G00482, A0A2X0MQW1)
  beta-D-fructose 6-phosphate + ATP = beta-D-fructose 1,6-bisphosphate + ADP + H(+) [RHEA:16109]
Step 4 of 4: fructose-bisphosphate aldolase (EC 4.1.2.13). Genes: BQ5605_C003g02459 (BQ5605_C003G02459, A0A2X0MW67)
  beta-D-fructose 1,6-bisphosphate = D-glyceraldehyde 3-phosphate + dihydroxyacetone phosphate [RHEA:14729]

Sub-pathway: D-glyceraldehyde 3-phosphate from glycerone phosphate
Step 1 of 1: triose-phosphate isomerase (EC 5.3.1.1). Genes: BQ5605_C003g02550 (BQ5605_C003G02550, A0A2X0P4J1)
  D-glyceraldehyde 3-phosphate = dihydroxyacetone phosphate [RHEA:18585]

Sub-pathway: pyruvate from D-glyceraldehyde 3-phosphate
Step 1 of 5: glyceraldehyde-3-phosphate dehydrogenase (NAD(P)(+)) (phosphorylating) (EC 1.2.1.59). Genes: BQ5605_C008g05141 (BQ5605_C008G05141, A0A2X0MGY0)
  D-glyceraldehyde 3-phosphate + phosphate + NADP(+) = (2R)-3-phospho-glyceroyl phosphate + NADPH + H(+) [RHEA:10296]
Step 1 of 5: glyceraldehyde-3-phosphate dehydrogenase (phosphorylating) (EC 1.2.1.12); glyceraldehyde-3-phosphate dehydrogenase (NAD(P)(+)) (phosphorylating) (EC 1.2.1.59). Genes: BQ5605_C011g06286 (BQ5605_C011G06286, A0A2X0LNM3)
  D-glyceraldehyde 3-phosphate + phosphate + NAD(+) = (2R)-3-phospho-glyceroyl phosphate + NADH + H(+) [RHEA:10300]
Step 4 of 5: phosphopyruvate hydratase (EC 4.2.1.11). Genes: BQ5605_C012g06904 (BQ5605_C012G06904, A0A2X0LWG1)
  (2R)-2-phosphoglycerate = phosphoenolpyruvate + H2O [RHEA:10164]
Step 5 of 5: pyruvate kinase (EC 2.7.1.40). Genes: BQ5605_C021g09305 (BQ5605_C021G09305, A0A2X0PKU9)
  pyruvate + ATP = phosphoenolpyruvate + ADP + H(+) [RHEA:18157]

Not placed at a step:
Other members. Genes: BQ5605_C016g08132 (BQ5605_C016G08132, A0A2X0M011)
